Glutamate biosynthesis IV

Organism: Populus trichocarpa
Source: Plant Reactome R-PTI-1119535; GO: L-glutamate biosynthetic process (GO:0097054)

Inferred computationally, by protein orthology, from the curated rice pathway; names of forms and residue numbers follow that pathway's proteins.

Part of: Amino acid biosynthesis

Steps:

(1) glutamate synthesis (NADH dependent) plastidic
Equation: NADH + H+ + L-Gln + 2OG → NAD+ + 2 L-Glu
Takes place in: plastid stroma
Enzyme or catalyst: glutamate synthase (NADH), glutamate synthase (NADH) activity (EC 1.4.1.14)
Where:
  L-Gln = L-glutamine zwitterion
  2OG = 2-oxoglutarate(2-)
  L-Glu = L-glutamate(1-)
  glutamate synthase (NADH) = any of Homologues of glutamate synthase 1 (NADH) (LOC_OS01G48960), Homologues of glutamate synthase 2 (NADH) (LOC_Os05g48200)
  Homologues of glutamate synthase 1 (NADH) (LOC_OS01G48960) = any of LOC7453835, LOC18103637
  Homologues of glutamate synthase 2 (NADH) (LOC_Os05g48200) = any of LOC7453835, LOC18103637
Follows, from another pathway: Formation of L-Gln from L-Glu in cytosol (in Glutamine biosynthesis I)

Genes (2): LOC18103637, LOC7453835